Methionine biosynthesis in Berryella intestinalis 68-1-3

Genome GCF_000814825.1 (Actinomycetota); 8 of 10 orthologous groups present.

- ThrA, Homoserine dehydrogenase (COG0460; EC 1.1.1.3): JI75_RS00470 (WP_039687950.1, 427 aa)
  (1) L-homoserine + NAD(+) = L-aspartate 4-semialdehyde + NADH + H(+). (2) L-homoserine + NADP(+) = L-aspartate 4-semialdehyde + NADPH + H(+)
- MetA, Homoserine O-succinyltransferase (COG1897; EC 2.3.1.46): JI75_RS00495 (WP_039687959.1, 315 aa)
  L-homoserine + succinyl-CoA = O-succinyl-L-homoserine + CoA
- MetC, Cystathionine gamma-synthase (COG0626; EC 2.5.1.48): JI75_RS06465 (WP_205911723.1, 403 aa)
  O-succinyl-L-homoserine + L-cysteine = L,L-cystathionine + succinate + H(+)
- MET17, O-acetylhomoserine sulfhydrylase (COG2873; EC 2.5.1.49): JI75_RS00690 (WP_039687987.1, 426 aa)
  O-acetyl-L-homoserine + methanethiol = L-methionine + acetate + H(+)
- MetE, Methionine synthase II (cobalamin-independent) (COG0620; EC 2.1.1.14): JI75_RS08355 (WP_039690129.1, 390 aa)
  5-methyltetrahydropteroyltri-L-glutamate + L-homocysteine = tetrahydropteroyltri-L-glutamate + L-methionine
- MetH1, Methionine synthase I (cobalamin-dependent), methyltransferase domain (COG0646; EC 2.1.1.13): JI75_RS06535 (WP_052241658.1, 826 aa), JI75_RS07070 (WP_039689839.1, 291 aa)
  (6S)-5-methyl-5,6,7,8-tetrahydrofolate + L-homocysteine = (6S)-5,6,7,8-tetrahydrofolate + L-methionine
- MetH2, Methionine synthase I, cobalamin-binding domain (COG1410; EC 2.1.1.13): JI75_RS06535 (WP_052241658.1, 826 aa)
  (6S)-5-methyl-5,6,7,8-tetrahydrofolate + L-homocysteine = (6S)-5,6,7,8-tetrahydrofolate + L-methionine
- MetK, S-adenosylmethionine synthetase (COG0192; EC 2.5.1.6): JI75_RS06550 (WP_039689667.1, 420 aa)
  L-methionine + ATP + H2O = S-adenosyl-L-methionine + phosphate + diphosphate
Not found in this genome: MET2 (COG2021), MetK2 (COG1812)
